One subsystem of Penicillium chrysogenum genome-scale model (ModelSEED/ModelSEEDDatabase), a genome-scale metabolic model of Penicillium chrysogenum: 36 reactions.

1. acyl-CoA dehydrogenase, EC 1.3.99.3
   FAD + icosanoyl-CoA -> FADH2 + trans-C20-2-enoyl-CoA  (mitochondria)

2. enoyl-CoA hydratase, EC 4.2.1.17
   H2O + trans-C20-2-enoyl-CoA <-> 3-hydroxyicosanoyl-CoA  (mitochondria)

3. 3-hydroxyacyl-CoA dehydrogenase, EC 1.1.1.35
   3-hydroxyicosanoyl-CoA + NAD(+) -> 3-oxoicosanoyl-CoA + NADH  (mitochondria)

4. 3-ketoacyl-CoA thiolase, EC 2.3.1.16
   3-oxoicosanoyl-CoA + CoA -> acetyl-CoA + stearoyl-CoA  (mitochondria)

5. acyl-CoA dehydrogenase, EC 1.3.99.3
   FAD + stearoyl-CoA -> FADH2 + trans-octadec-2-enoyl-CoA  (mitochondria)

6. enoyl-CoA hydratase, EC 4.2.1.17
   H2O + trans-octadec-2-enoyl-CoA <-> 3-hydroxystearoyl-CoA  (mitochondria)

7. 3-hydroxyacyl-CoA dehydrogenase, EC 1.1.1.35
   3-hydroxystearoyl-CoA + NAD(+) -> 3-oxostearoyl-CoA + NADH  (mitochondria)

8. 3-ketoacyl-CoA thiolase, EC 2.3.1.16
   3-oxostearoyl-CoA + CoA -> acetyl-CoA + palmitoyl-CoA  (mitochondria)

9. acyl-CoA dehydrogenase, EC 1.3.99.3
   FAD + palmitoyl-CoA -> FADH2 + trans-hexadec-2-enoyl-CoA  (mitochondria)

10. enoyl-CoA hydratase, EC 4.2.1.17
   H2O + trans-hexadec-2-enoyl-CoA <-> 3-hydroxypalmitoyl-CoA  (mitochondria)

11. 3-hydroxyacyl-CoA dehydrogenase, EC 1.1.1.35
   3-hydroxypalmitoyl-CoA + NAD(+) -> 3-oxopalmitoyl-CoA + NADH  (mitochondria)

12. 3-ketoacyl-CoA thiolase, EC 2.3.1.16
   3-oxopalmitoyl-CoA + CoA -> acetyl-CoA + myristoyl-CoA  (mitochondria)

13. acyl-CoA dehydrogenase, EC 1.3.99.3
   FAD + myristoyl-CoA -> FADH2 + trans-tetradec-2-enoyl-CoA  (mitochondria)

14. enoyl-CoA hydratase, EC 4.2.1.17
   H2O + trans-tetradec-2-enoyl-CoA <-> 3-hydroxymyristoyl-CoA  (mitochondria)

15. 3-hydroxyacyl-CoA dehydrogenase, EC 1.1.1.35
   3-hydroxymyristoyl-CoA + NAD(+) -> 3-oxomyristoyl-CoA + NADH  (mitochondria)

16. 3-ketoacyl-CoA thiolase, EC 2.3.1.16
   3-oxomyristoyl-CoA + CoA -> acetyl-CoA + lauroyl-CoA  (mitochondria)

17. acyl-CoA dehydrogenase, EC 1.3.99.3
   FAD + lauroyl-CoA -> FADH2 + trans-dodec-2-enoyl-CoA  (mitochondria)

18. enoyl-CoA hydratase, EC 4.2.1.17
   H2O + trans-dodec-2-enoyl-CoA <-> 3-hydroxylauroyl-CoA  (mitochondria)

19. 3-hydroxyacyl-CoA dehydrogenase, EC 1.1.1.35
   3-hydroxylauroyl-CoA + NAD(+) -> 3-oxolauroyl-CoA + NADH  (mitochondria)

20. 3-ketoacyl-CoA thiolase, EC 2.3.1.16
   3-oxolauroyl-CoA + CoA -> acetyl-CoA + decanoyl-CoA  (mitochondria)

21. acyl-CoA dehydrogenase, EC 1.3.99.3
   decanoyl-CoA + FAD -> FADH2 + trans-dec-2-enoyl-CoA  (mitochondria)

22. enoyl-CoA hydratase, EC 4.2.1.17
   H2O + trans-dec-2-enoyl-CoA <-> 3-hydroxydecanoyl-CoA  (mitochondria)

23. 3-hydroxyacyl-CoA dehydrogenase, EC 1.1.1.35
   3-hydroxydecanoyl-CoA + NAD(+) -> 3-oxodecanoyl-CoA + NADH  (mitochondria)

24. 3-ketoacyl-CoA thiolase, EC 2.3.1.16
   3-oxodecanoyl-CoA + CoA -> acetyl-CoA + octanoyl-CoA  (mitochondria)

25. acyl-CoA dehydrogenase, EC 1.3.99.3
   FAD + octanoyl-CoA -> FADH2 + trans-oct-2-enoyl-CoA  (mitochondria)

26. enoyl-CoA hydratase, EC 4.2.1.17
   H2O + trans-oct-2-enoyl-CoA <-> 3-hydroxyoctanoyl-CoA  (mitochondria)

27. 3-hydroxyacyl-CoA dehydrogenase, EC 1.1.1.35
   3-hydroxyoctanoyl-CoA + NAD(+) -> 3-oxooctanoyl-CoA + NADH  (mitochondria)

28. 3-ketoacyl-CoA thiolase, EC 2.3.1.16
   3-oxooctanoyl-CoA + CoA -> acetyl-CoA + hexanoyl-CoA  (mitochondria)

29. acyl-CoA dehydrogenase, EC 1.3.99.3
   FAD + hexanoyl-CoA -> FADH2 + trans-hex-2-enoyl-CoA  (mitochondria)

30. enoyl-CoA hydratase, EC 4.2.1.17
   H2O + trans-hex-2-enoyl-CoA <-> 3-hydroxyhexanoyl-CoA  (mitochondria)

31. 3-hydroxyacyl-CoA dehydrogenase, EC 1.1.1.35
   3-hydroxyhexanoyl-CoA + NAD(+) -> 3-oxohexanoyl-CoA + NADH  (mitochondria)

32. 3-ketoacyl-CoA thiolase, EC 2.3.1.16
   3-oxohexanoyl-CoA + CoA -> acetyl-CoA + butyryl-CoA  (mitochondria)

33. acyl-CoA dehydrogenase, EC 1.3.99.3
   butyryl-CoA + FAD -> FADH2 + trans-but-2-enoyl-CoA  (mitochondria)

34. enoyl-CoA hydratase, EC 4.2.1.17
   H2O + trans-but-2-enoyl-CoA <-> 3-hydroxybutyryl-CoA  (mitochondria)

35. 3-hydroxyacyl-CoA dehydrogenase, EC 1.1.1.35
   3-hydroxybutyryl-CoA + NAD(+) <-> acetoacetyl-CoA + NADH  (mitochondria)

36. acetyl-CoA:acetyl-CoA C-acetyltransferase, EC 2.3.1.9
   acetoacetyl-CoA + CoA -> 2 acetyl-CoA  (mitochondria)

Subsystem: Mitochondrial beta oxidation (even)